EMBL GEMs Pseudovibrio hongkongensis UST20140214 015B: Exchange and demand reactions
Organism: Pseudovibrio hongkongensis UST20140214 015B
143 reactions.

Boundary reactions, extracellular space, both ways: D-Glucose; H2O; 2',3'-Cyclic AMP; 2',3'-Cyclic CMP; 2',3'-Cyclic GMP; 2',3'-Cyclic UMP; 2-Dehydro-D-gluconate; H+; 2-Phosphoglycolate; D-Glycerate 2-phosphate; L-Leucine; 3'-AMP; 3'-cmp; 3'-GMP; 3 Hydroxyphenylacetic acid; 3-Methylbutanoic acid; 3-Phospho-D-glycerate; 3'-UMP; 4-Hydroxybenzoate; L-Alanine; 4-Hydroxy-L-threonine; Chloride; Dextrin; L-Arabinose; Acetaldehyde; Acetate; Choline; N-Acetylneuraminate; Cis-Aconitate; Phosphate; Ammonium; L-Asparagine; D-Alanine; Glycine; L-Arginine; Maltose; N-Acetyl-D-glucosamine(anhydrous)N-Acetylmuramic acid; D Arabinose; Fe3+; L-Lysine; L-Aspartate; Arsenite; Arsenate; Potassium; Cellobiose; Methanol; Butyrate (n-C4:0); Benzoate; Calcium; Choline sulfate; Citrate; Magnesium; Mn2+; Co2+; Zinc; Succinate; Formate; Oxalate; CO2; Cu2+; O2; L-Glutamate; Dodecanoate (n-C12:0); Deoxyribose; 1-deoxy-D-xylulose; Hexadecanoate (n-C16:0); Hexadecenoate (n-C16:1); Octadecanoate (n-C18:0); Octadecenoate (n-C18:1); Tetradecanoate (n-C14:0); Ethanolamine; Ethanol; H2; Formaldehyde; Fe2+; Enterochelin; Fe-enterobactin; Formamide; D-Fructose; Sn-Glycero-3-phosphocholine; Sn-Glycero-3-phospho-1-inositol; Glycerophosphoserine; L-Galactonate; D-Galactonate; D-Gluconate; D-Glucarate; D-Glucuronate; Glycerol 3-phosphate; Glycine betaine; Glycerol 2-phosphate; Glycerol; Guanine; Hydrogen sulfide; L-Histidine; 4-Hydroxyphenylacetate; Hypoxanthine; Isocitrate; Indole 3 acetaldehyde; L-Isoleucine; Indole; Myo-Inositol; KDO(2)-lipid IV(A); Maltoheptaose; L-Methionine; Molybdate; Nitrite; Nitrate; Oxaloacetate; Phenylacetic acid; Phthiocerol dimycocerosate A (Mtb); Propionate (n-C3:0); Phenylpropanoate; L-Prolinylglycine; Putrescine; Pyruvate; Sulfate; L-Valine; Raffinose; Spermidine; D-Ribose; Salmochelin-S4-Fe-III; Salmochelin-S4; D-Sorbitol; Sulfur; Sucrose; D-tartrate; Tetrathionate; Thiamin; Trimethylamine; Trimethylamine N-oxide; Toluene; Trehalose; Thiosulfate; Tetradecenoate (n-C14:1); Xylan (4 backbone units, 1 glcur side chain); D-Xylose.
Boundary reactions, cytosol, leaves the system: 2-Octaprenyl-6-hydroxyphenol; 5'-deoxyribose; Bis-molybdopterin guanine dinucleotide; Heme O; Lipoate (protein bound); Oxamate; Siroheme.